Organism: Rattus norvegicus (translated from human by orthology)
Evidence: text mining, prediction, high-throughput screens or automatic expansion of pathway diagrams; not curated as such by hand

Text-mined or predicted regulation:
- Transcription factors without a cited paper, each regulates transcription of [this gene product]: Egr1, Foxa1, Gata2, Gata3, Prdm14, Runx1, Spi1, Tfap2c [PAZAR, DoRothEA confidence D]; Yy1 [ENCODE-proximal]

Target: Qrsl1
Identifier: Q5FWT5
Protein name: Glutamyl-tRNA(Gln) amidotransferase subunit A, mitochondrial